Gluconeogenesis in Petrotoga miotherma DSM 10691

Class: Carbohydrate biosynthesis. Proteins placed by automatic annotation (unreviewed entries).

Member: glucose-6-phosphate isomerase (EC 5.3.1.9). Genes: pgi (X928_01825, A0A2K1PGT7)
  alpha-D-glucose 6-phosphate = beta-D-fructose 6-phosphate [RHEA:11816]
Member: triose-phosphate isomerase (EC 5.3.1.1). Genes: pgk (X928_08935, A0A2K1P7U7)
  D-glyceraldehyde 3-phosphate = dihydroxyacetone phosphate [RHEA:18585]
